CTP biosynthesis via de novo pathway in Jiella pacifica

Class: Pyrimidine metabolism. Proteins placed by automatic annotation (unreviewed entries).

Sub-pathway: UDP from UMP (UMPK route)
Step 1 of 1: UMP kinase (EC 2.7.4.22). Genes: pyrH (GTK09_07255, A0A6N9SYR4)
  UMP + ATP = UDP + ADP [RHEA:24400]

Sub-pathway: CTP from UDP
Step 2 of 2: CTP synthase (glutamine hydrolyzing) (EC 6.3.4.2). Genes: pyrG (GTK09_14430, A0A6N9T2V7)
  UTP + L-glutamine + ATP + H2O = CTP + L-glutamate + ADP + phosphate + 2 H(+) [RHEA:26426]
  UTP + NH4(+) + ATP = CTP + ADP + phosphate + 2 H(+) [RHEA:16597]
  L-glutamine + H2O = L-glutamate + NH4(+) [RHEA:15889]
